MapMan bin: Vesicle trafficking > post-Golgi trafficking > vacuolar protein sorting
Species: Medicago truncatula
Database: MapMan bin assignment (PLAZA 5.0)
Identifier: 22.3.3
Parent bin: Vesicle trafficking > post-Golgi trafficking
Child terms with annotated genes: Vesicle trafficking > post-Golgi trafficking > vacuolar protein sorting > lytic vacuole sorting receptor (VSR) (5); Vesicle trafficking > post-Golgi trafficking > vacuolar protein sorting > storage vacuole sorting receptor (RMR) (1); Vesicle trafficking > post-Golgi trafficking > vacuolar protein sorting > regulatory factor (COV1) (4)

Vesicle trafficking > post-Golgi trafficking > vacuolar protein sorting > lytic vacuole sorting receptor (VSR) (5):
Medtr5g005100, Medtr1g106940, Medtr2g437910, Medtr7g073350, Medtr8g005800

Vesicle trafficking > post-Golgi trafficking > vacuolar protein sorting > storage vacuole sorting receptor (RMR) (1):
Medtr1g096780

Vesicle trafficking > post-Golgi trafficking > vacuolar protein sorting > regulatory factor (COV1) (4):
Medtr1g022150, Medtr3g095210, Medtr8g103400, Medtr8g103420
